Root gravitropism

Organism: Glycine soja
Source: Plant Reactome R-GSO-9928372; GO: gravitropism (GO:0009630)

Inferred computationally, by protein orthology, from the curated rice pathway; names of forms and residue numbers follow that pathway's proteins.

Part of: Gravitropism under normal or artificial gravity environments
Child pathways:
- Starch biosynthesis
- Gravity sensing and statolith sedimentation
- Polar auxin transport
- Root angle formation: elongation and curvature response

Genes (sub-pathways included) (113): LOC114366853, LOC114366941, LOC114367491, LOC114369174, LOC114369303, LOC114369789, LOC114370224, LOC114370312, LOC114370335, LOC114370680, LOC114371111, LOC114371226, LOC114372035, LOC114372154, LOC114373310, LOC114374137, LOC114374614, LOC114376212, LOC114376573, LOC114376848, LOC114377208, LOC114377458, LOC114379759, LOC114379910, LOC114380557, LOC114380740, LOC114381317, LOC114382540, LOC114382965, LOC114383737, LOC114384500, LOC114384710, LOC114384778, LOC114384785, LOC114386609, LOC114386955, LOC114387330, LOC114388194, LOC114390109, LOC114390674, LOC114391767, LOC114392460, LOC114392487, LOC114392910, LOC114393552, LOC114393760, LOC114393768, LOC114394013, LOC114394500, LOC114395733, LOC114396202, LOC114396639, LOC114397560, LOC114399070, LOC114399249, LOC114399696, LOC114399718, LOC114400126, LOC114400284, LOC114400541, LOC114400548, LOC114400846, LOC114401326, LOC114401412, LOC114401555, LOC114401655, LOC114401687, LOC114401770, LOC114402087, LOC114402539, LOC114402569, LOC114403385, LOC114403463, LOC114403522, LOC114403935, LOC114406621, LOC114406716, LOC114406838, LOC114407177, LOC114407490, LOC114407493, LOC114407593, LOC114407659, LOC114408459, LOC114408512, LOC114408630, LOC114409257, LOC114410163, LOC114410256, LOC114410289, LOC114410487, LOC114412511, LOC114412653, LOC114413417, LOC114413647, LOC114414478, LOC114414641, LOC114415294, LOC114415558, LOC114415594, LOC114415703, LOC114417370, LOC114418264, LOC114419073, LOC114420151, LOC114420751, LOC114421052, LOC114421208, LOC114421465, LOC114423385, LOC114425129, LOC114425544, LOC114425655
Oryza sativa Japonica Group genes: CPK13, CPK5, RBOHE, RBOHF